Pentose phosphate pathway in Methanobacterium lacus

Class: Carbohydrate degradation. Proteins placed by automatic annotation (unreviewed entries).

Sub-pathway: D-ribose 5-phosphate from D-ribulose 5-phosphate (non-oxidative stage)
Step 1 of 1: ribose-5-phosphate isomerase (EC 5.3.1.6). Genes: rpiA (Metbo_1018, F0TCI8)
  aldehydo-D-ribose 5-phosphate = D-ribulose 5-phosphate [RHEA:14657]
